Mismatch repair - Aliiroseovarius crassostreae
KEGG pathway acro03430
Organism: Aliiroseovarius crassostreae (Prokaryotes > Bacteria > Alphaproteobacteria > Aliiroseovarius)
Genes are placed on KEGG's reference pathway by orthology. The organism may not use every step.
Class: Genetic Information Processing > Replication and repair

[Genes]
mutS (K3J57_13765): DNA mismatch repair protein MutS [K03555]
mutL (K3J57_12340): DNA mismatch repair endonuclease MutL [K03572]
K3J57_08600: UvrD-helicase domain-containing protein [K03657; EC 5.6.2.4]
xseA (K3J57_01880): exodeoxyribonuclease VII large subunit [K03601; EC 3.1.11.6]
K3J57_14735: exodeoxyribonuclease VII small subunit [K03602; EC 3.1.11.6]
recJ (K3J57_08190): single-stranded-DNA-specific exonuclease RecJ [K07462; EC 3.1.-.-]
ssb (K3J57_06885): single-stranded DNA-binding protein [K03111]
dnaE (K3J57_02220): DNA polymerase III subunit alpha [K02337; EC 2.7.7.7]
dnaN (K3J57_00010): DNA polymerase III subunit beta [K02338; EC 2.7.7.7]
K3J57_11550: DNA polymerase III subunit gamma/tau [K02343; EC 2.7.7.7]
K3J57_13340: DNA polymerase III subunit delta [K02340; EC 2.7.7.7]
K3J57_06910: DNA polymerase III subunit delta' [K02341; EC 2.7.7.7]
dnaQ (K3J57_13850): DNA polymerase III subunit epsilon [K02342; EC 2.7.7.7]
K3J57_05575: DNA polymerase III subunit chi [K02339; EC 2.7.7.7]
ligA (K3J57_06780): NAD-dependent DNA ligase LigA [K01972; EC 6.5.1.2]
